One subsystem of EMBL GEMs Corynebacterium pilosum DSM 20521, a genome-scale metabolic model of Corynebacterium pilosum DSM 20521: 3 reactions and 1 gene.
The model file names no subsystems; reactions are grouped by the subsystem or pathway that their identifiers have in BiGG, VMH, KEGG or MetaCyc, so a group may be only a fragment of its pathway.

1. Galactose 1 phosphate uridylyltransferase, EC 2.7.7.64
   Alpha-D-Galactose 1-phosphate + H+ + UTP ⇌ Diphosphate + UDPgalactose  (cytosol)
   Genes: WP_018580549.1

2. Beta-glucuronidase (tryptophanyl)
   H2O + Tryptophanyl-beta-D-glucuronide → D-Glucuronate + H+ + L-Tryptophan  (cytosol)

3. Glucuronosyltransferase (tryptophanyl)
   L-Tryptophan + UDP-D-glucuronate ⇌ UDP + Tryptophanyl-beta-D-glucuronide  (cytosol)

Subsystem: Galactose metabolism